Pathway: Thiamine metabolism - Pleuronectes platessa (European plaice)
KEGG pathway pplt00730
Organism: Pleuronectes platessa (European plaice) (Eukaryotes > Animals > Fishes > other Teleostei)
The steps and any description are KEGG's general ones. This genome's genes are matched to them by orthology.
Class: Metabolism > Metabolism of cofactors and vitamins

## Reactions
- Thiamin monophosphate => Thiamine. Thiamin monophosphate + H2O <=> Thiamine + Orthophosphate (R02135, EC 3.1.3.1, 3.1.3.2). Catalysed by alkaline phosphatase: alp3 (128440242), alpi.1 (128448317), alpi.2 (128448696), alpl (128462150); low molecular weight phosphotyrosine protein phosphatase: acp1 (128460237).
- Thiamine => Thiamin diphosphate. ATP + Thiamine <=> AMP + Thiamin diphosphate (R00619, EC 2.7.6.2). Catalysed by thiamine pyrophosphokinase: tpk1 (128425867).
- Thiamin diphosphate => Thiamin monophosphate. Thiamin diphosphate + H2O <=> Thiamin monophosphate + Orthophosphate (R00615, EC 3.6.1.15). Catalysed by nucleoside-triphosphatase: ntpcr (128453391).
- Thiamin triphosphate => Thiamin diphosphate. Thiamin triphosphate + H2O <=> Thiamin diphosphate + Orthophosphate (R00618, EC 3.6.1.28). Catalysed by thiamine-triphosphatase: thtpa (128426041).
- Thiamin diphosphate => Thiamin triphosphate. Thiamin diphosphate + ADP <=> Thiamin triphosphate + AMP (R11319, EC 2.7.4.3). Catalysed by adenylate kinase: ak1 (128425301), ak8 (128438821), ak4 (128447984), ak5 (128454272), ak7a (128459850), ak2 (128461401).
- [Enzyme]-cysteine + L-Cysteine => [Enzyme]-S-sulfanylcysteine. [Enzyme]-cysteine + L-Cysteine <=> [Enzyme]-S-sulfanylcysteine + L-Alanine (R07460, EC 2.8.1.7). Catalysed by cysteine desulfurase: nfs1 (128450118).
